L-tryptophan degradation via pyruvate pathway in Citrobacter telavivensis

Class: Amino-acid degradation. Proteins placed by automatic annotation (unreviewed entries).

Sub-pathway: indole and pyruvate from L-tryptophan
Step 1 of 1: tryptophanase (EC 4.1.99.1). Genes: tnaA (GBB84_13880, A0A6L5E980)
  L-tryptophan + H2O = indole + pyruvate + NH4(+) [RHEA:19553]
